AMP biosynthesis via de novo pathway in Steroidobacter agaridevorans

Class: Purine metabolism. Proteins placed by automatic annotation (unreviewed entries).

Sub-pathway: AMP from IMP
Step 1 of 2: adenylosuccinate synthase (EC 6.3.4.4). Genes: purA (GCM10011487_64860, A0A829YPT6)
  IMP + L-aspartate + GTP = N(6)-(1,2-dicarboxyethyl)-AMP + GDP + phosphate + 2 H(+) [RHEA:15753]
Step 2 of 2: adenylosuccinate lyase (EC 4.3.2.2). Genes: purB (GCM10011487_55120, A0A829YL26)
  N(6)-(1,2-dicarboxyethyl)-AMP = fumarate + AMP [RHEA:16853]
  (2S)-2-[5-amino-1-(5-phospho-beta-D-ribosyl)imidazole-4-carboxamido]succinate = 5-amino-1-(5-phospho-beta-D-ribosyl)imidazole-4-carboxamide + fumarate [RHEA:23920]
